A KEGG organism pathway
Organism: Burkholderia gladioli ATCC 10248 (Prokaryotes > Bacteria > Betaproteobacteria > Burkholderia)
Derived from the reference map by orthology, which does not show that the pathway is active here.

Reactions:
- Formamide => Ammonia. Formamide + H2O <=> Formate + Ammonia (R00524, EC 3.5.1.49). Catalysed by formamidase: fmdA (BM43_131).
- alpha-Aminopropiononitrile => Alanine. alpha-Aminopropiononitrile + 2 H2O <=> Alanine + Ammonia (R03542, EC 3.5.5.1). Catalysed by nitrilase: BM43_4867, BM43_1566, BM43_7200.
- gamma-Amino-gamma-cyanobutanoate => Glutamate. gamma-Amino-gamma-cyanobutanoate + 2 H2O <=> Glutamate + Ammonia (R01887, EC 3.5.5.1). Catalysed by nitrilase: BM43_4867, BM43_1566, BM43_7200.
- L-Asparagine => L-Aspartate. L-Asparagine + H2O <=> L-Aspartate + Ammonia (R00485, EC 3.5.1.1). Catalysed by L-asparaginase: BM43_5303, BM43_3671, BM43_3985.
- 3-Cyano-L-alanine => gamma-Glutamyl-beta-cyanoalanine. 3-Cyano-L-alanine + L-Glutamate <=> gamma-Glutamyl-beta-cyanoalanine + H2O (R03970, EC 2.3.2.2). Catalysed by gamma-glutamyltranspeptidase / glutathione hydrolase: BM43_1087, ggt (BM43_4300), ggt (BM43_4611), BM43_3939, BM43_5364.
- 3-Aminopropiononitrile => gamma-Glutamyl-beta-aminopropiononitrile. 3-Aminopropiononitrile + L-Glutamate <=> gamma-Glutamyl-beta-aminopropiononitrile + H2O (R03971, EC 2.3.2.2). Catalysed by gamma-glutamyltranspeptidase / glutathione hydrolase: BM43_1087, ggt, BM43_3939, BM43_5364.
- Dhurrin => (S)-4-Hydroxymandelonitrile. Dhurrin + H2O <=> (S)-4-Hydroxymandelonitrile + beta-D-Glucose (R10035, EC 3.2.1.21). Catalysed by beta-glucosidase: BM43_6329, BM43_4113.
- Glycine <=> L-Serine. 5,10-Methylenetetrahydrofolate + Glycine + H2O <=> Tetrahydrofolate + L-Serine (R00945, EC 2.1.2.1). Catalysed by glycine hydroxymethyltransferase: BM43_2120, BM43_7243.
- Prunasin => Mandelonitrile. Prunasin + H2O <=> Mandelonitrile + D-Glucose (R02558, EC 3.2.1.21). Catalysed by beta-glucosidase: BM43_6329, BM43_4113.
- Amygdalin => Prunasin. Prunasin + D-Glucose <=> Amygdalin + H2O (R02985, EC 3.2.1.21). Catalysed by beta-glucosidase: BM43_6329, BM43_4113.
- Lotaustralin => (2R)-2-Hydroxy-2-methylbutanenitrile. Lotaustralin + H2O <=> (2R)-2-Hydroxy-2-methylbutanenitrile + beta-D-Glucose (R10039, EC 3.2.1.21). Catalysed by beta-glucosidase: BM43_6329, BM43_4113.
- Linamarin => Acetone cyanohydrin. Linamarin + H2O <=> Acetone cyanohydrin + beta-D-Glucose (R10040, EC 3.2.1.21). Catalysed by beta-glucosidase: BM43_6329, BM43_4113.

The pathway described above: Cyanoamino acid metabolism - Burkholderia gladioli ATCC 10248
KEGG pathway bgo00460
Class: Metabolism > Metabolism of other amino acids
